Carbohydrate-active enzymes of one genome, by CAZy family (locus or protein name [GenBank protein]).
Glycoside Hydrolases (GH) in 12 proteins; GlycosylTransferases (GT) in 22 proteins; Carbohydrate Esterases (CE) in 3 proteins; Carbohydrate-Binding Modules (CBM) in 2 proteins

GH3 (2): Psal134_02098 (NagZ) [QGP08945.1]; Psal134_00046 [QGP06961.1]
GH17 (1): Psal134_01226 [QGP08088.1]
GH23 (1): Psal134_01538 (SlT) [QGP08394.1]
GH23+CBM50+CBM50+CBM50+CBM50+CBM50 (1): Psal134_01705 (MltD) [QGP08560.1]
GH32 (1): Psal134_02239 (SacA) [QGP09086.1]
GH73 (1): Psal134_01290 (FlgJ) [QGP08151.1]
GH103 (1): Psal134_00406 (MltB) [QGP07303.1]
GHnc (4): Psal134_01214 [QGP08077.1]; Psal134_02026 [QGP08873.1]; Psal134_01360 [QGP08219.1]; Psal134_00807 [QGP07687.1]
GT2 (5): Psal134_00703 (ArnC) [QGP07586.1]; Psal134_00839 (HyaD) [QGP07718.1]; Psal134_03112 [QGP09926.1]; Psal134_00112 [QGP07022.1]; Psal134_00838 (GpgS) [QGP07717.1]
GT4 (4): Psal134_02780 (Mfpsa_1) [QGP09605.1]; Psal134_03109 (PimB) [QGP09923.1]; Psal134_02777 [QGP09604.1]; Psal134_03110 (Mfpsa_2) [QGP09924.1]
GT9 (2): Psal134_00837 (RfaC) [QGP07716.1]; Psal134_00836 (RfaF) (fragment) [QGP07715.1]
GT19 (1): Psal134_02477 (LpxB) [QGP09314.1]
GT28 (1): Psal134_00017 (MurG) [QGP06934.1]
GT30 (1): Psal134_00841 (WaaA) [QGP07720.1]
GT41 (2): Psal134_02077 [QGP08924.1]; Psal134_01177 [QGP08040.1]
GT51 (2): Psal134_00275 (MrcB) [QGP07176.1]; Psal134_00140 (MrcA) [QGP07050.1]
GT83 (1): Psal134_00700 (ArnT) [QGP07583.1]
GT119 (2): Psal134_00016 (FtsW) [QGP06933.1]; Psal134_00405 (MrdB) [QGP07302.1]
GTnc (1): Psal134_02768 (PseG) [QGP09595.1]
CE4 (2): Psal134_00416 (fragment) [QGP07313.1]; Psal134_00417 (fragment) [QGP07314.1]
CE11 (1): Psal134_00023 (LpxC) [QGP06940.1]
CBM50 (1): Psal134_01878 (AmiC) [QGP08728.1]

The entry described above is Piscirickettsia salmonis Psal-134.